Transport, periplasmatic in Bacteroides caecimuris I48 (part 2 of 2)
Subsystem of AGORA2 Bacteroides caecimuris I48, a genome-scale metabolic model of Bacteroides caecimuris I48, version 2.01. It holds 246 reactions.

reaction | equation | compartment | EC | gene rule | PMID
Ktex: potassium diffusion extracellular to periplasm | potassium [extracellular space] ⇌ potassium [periplasm] | several | - | - | -
Kt1rpp: potassium transport via uniport reversible (facilitated diffusion), periplasmatic | potassium [periplasm] ⇌ potassium [cytosol] | several | - | - | -
Kt3pp: potassium proton antiporter irreversible, periplasmatic | H+ [periplasm] + potassium [cytosol] → H+ [cytosol] + potassium [periplasm] | several | - | - | -
LAC_Dtex: D-lactate diffusion extracellular to periplasm | D-lactate [extracellular space] ⇌ D-lactate [periplasm] | several | - | - | -
D_LACt2pp: D-Lactate Transport via Proton Symport, periplasmatic | H+ [periplasm] + D-lactate [periplasm] ⇌ H+ [cytosol] + D-lactate [cytosol] | several | - | - | -
LAC_Ltex: L-lactate diffusion extracellular to periplasm | L-lactate [extracellular space] ⇌ L-lactate [periplasm] | several | - | - | -
L_LACt2pp: L-lactate reversible transport via proton symport irreversible, periplasmatic | H+ [periplasm] + L-lactate [periplasm] → H+ [cytosol] + L-lactate [cytosol] | several | - | - | -
LCTStex: Lactose diffusion extracellular to periplasm | Lactose [extracellular space] ⇌ Lactose [periplasm] | several | - | - | -
LCTSabcpp: lactose transport via ABC system (import), periplasmatic | ATP [cytosol] + H2O [cytosol] + Lactose [periplasm] → ADP [cytosol] + H+ [cytosol] + Lactose [cytosol] + phosphate [cytosol] | several | - | - | -
LEU_Ltex: L-leucine diffusion extracellular to periplasm | L-leucine [extracellular space] ⇌ L-leucine [periplasm] | several | - | - | -
LEUt2rpp: L-leucine reversible transport via proton symport, periplasmatic | H+ [periplasm] + L-leucine [periplasm] ⇌ H+ [cytosol] + L-leucine [cytosol] | several | - | - | -
LYS_Ltex: L-lysine diffusion extracellular to periplasm | L-lysine [extracellular space] ⇌ L-lysine [periplasm] | several | - | - | -
LYSt3rpp: L-lysine transport out via proton antiport reversible, periplasmatic | H+ [periplasm] + L-lysine [cytosol] ⇌ H+ [cytosol] + L-lysine [periplasm] | several | - | - | -
MALTtex: Maltose diffusion extracellular to periplasm | Maltose [extracellular space] ⇌ Maltose [periplasm] | several | - | - | -
MALTabcpp: maltose transport via ABC system, periplasmatic | ATP [cytosol] + H2O [cytosol] + Maltose [periplasm] → ADP [cytosol] + H+ [cytosol] + Maltose [cytosol] + phosphate [cytosol] | several | 3.6.3.19 | - | -
MANTRtex: mannotriose (beta-1,4) diffusion extracellular to periplasm | mannotriose (beta-1,4) [extracellular space] ⇌ mannotriose (beta-1,4) [periplasm] | several | - | - | -
MANTRabcpp: mannotriose transport via ABC transporter, periplasmatic | ATP [cytosol] + H2O [cytosol] + mannotriose (beta-1,4) [periplasm] → ADP [cytosol] + H+ [cytosol] + mannotriose (beta-1,4) [cytosol] + phosphate [cytosol] | several | - | - | -
MANtex: D-Mannose diffusion extracellular to periplasm | D-Mannose [extracellular space] ⇌ D-Mannose [periplasm] | several | - | - | -
MANabcpp: mannose transport via ABC transporter, periplasmatic | ATP [cytosol] + H2O [cytosol] + D-Mannose [periplasm] → ADP [cytosol] + H+ [cytosol] + D-Mannose [cytosol] + phosphate [cytosol] | several | - | - | -
MET_Ltex: L-methionine diffusion extracellular to periplasm | L-methionine [extracellular space] ⇌ L-methionine [periplasm] | several | - | - | -
METt2rpp: L-methionine reversible transport via proton symport, periplasmatic | H+ [periplasm] + L-methionine [periplasm] ⇌ H+ [cytosol] + L-methionine [cytosol] | several | - | - | -
MG2tex: magnesium diffusion extracellular to periplasm | magnesium [extracellular space] ⇌ magnesium [periplasm] | several | - | - | -
MG2abcpp: magnesium transport via ABC system, periplasmatic | ATP [cytosol] + H2O [cytosol] + magnesium [periplasm] → ADP [cytosol] + H+ [cytosol] + magnesium [cytosol] + phosphate [cytosol] | several | - | - | -
MK8tpp: Menaquinone Secretion/ Uptake (Menaquinone 8), periplasmatic | Menaquinone 8 [cytosol] ⇌ Menaquinone 8 [periplasm] | several | - | - | -
MQN8tex: Menaquinone 8 diffusion extracellular to periplasm | Menaquinone 8 [extracellular space] ⇌ Menaquinone 8 [periplasm] | several | - | - | -
MN2tex: Mn2+ diffusion extracellular to periplasm | Mn2+ [extracellular space] ⇌ Mn2+ [periplasm] | several | - | - | -
MNt2pp: manganese transport in via proton symport, periplasmatic | H+ [periplasm] + Mn2+ [periplasm] → H+ [cytosol] + Mn2+ [cytosol] | several | - | - | -
MQN7tex: Menaquinone 7 diffusion extracellular to periplasm | Menaquinone 7 [extracellular space] ⇌ Menaquinone 7 [periplasm] | several | - | - | -
MK7tepp: Menaquinone secretion (menaquinone 7), periplasmatic | Menaquinone 7 [periplasm] → Menaquinone 7 [cytosol] | several | - | - | -
NA1tex: Sodium diffusion extracellular to periplasm | Sodium [extracellular space] ⇌ Sodium [periplasm] | several | - | - | -
NACt2rpp: Nicotinic acid transport by proton symport reversible, periplasmatic | H+ [cytosol] + Nicotinate [cytosol] ⇌ H+ [periplasm] + Nicotinate [periplasm] | several | - | - | -
NACtex: Nicotinate diffusion extracellular to periplasm | Nicotinate [extracellular space] ⇌ Nicotinate [periplasm] | several | - | - | -
NAt3_1pp: Sodium Proton Antiporter (H:Na Is 1:1), periplasmatic | H+ [periplasm] + Sodium [cytosol] ⇌ H+ [cytosol] + Sodium [periplasm] | several | - | - | -
NCAMt2rpp: Nicotinamide transport by proton symport reversible, periplasmatic | H+ [cytosol] + Nicotinamide [cytosol] ⇌ H+ [periplasm] + Nicotinamide [periplasm] | several | - | - | -
NCAMtex: Nicotinamide diffusion extracellular to periplasm | Nicotinamide [extracellular space] ⇌ Nicotinamide [periplasm] | several | - | - | -
NH4tbpp: Transport of Ammonium ion, periplasmatic | Ammonium [periplasm] ⇌ Ammonium [cytosol] | several | - | - | -
NH4tex: Ammonium diffusion extracellular to periplasm | Ammonium [extracellular space] ⇌ Ammonium [periplasm] | several | - | - | -
NO3tex: Nitrate diffusion extracellular to periplasm | Nitrate [extracellular space] ⇌ Nitrate [periplasm] | several | - | - | -
NO3abcpp: nitrate transport via ABC system, periplasmatic | ATP [cytosol] + H2O [cytosol] + Nitrate [periplasm] → ADP [cytosol] + H+ [cytosol] + Nitrate [cytosol] + phosphate [cytosol] | several | 3.6.3.26 | - | -
O2t5ipp: O2 transport in via diffusion, periplasmatic | O2 [periplasm] → O2 [cytosol] | several | - | - | -
O2tex: O2 diffusion extracellular to periplasm | O2 [extracellular space] ⇌ O2 [periplasm] | several | - | - | -
OCDCAtex: octadecanoate (n-C18:0) diffusion extracellular to periplasm | octadecanoate (n-C18:0) [extracellular space] ⇌ octadecanoate (n-C18:0) [periplasm] | several | - | - | -
OCDCAt2pp: Octadecanoate transport via proton symport, periplasmatic | H+ [periplasm] + octadecanoate (n-C18:0) [periplasm] → H+ [cytosol] + octadecanoate (n-C18:0) [cytosol] | several | - | - | -
ORNtex: Ornithine diffusion extracellular to periplasm | Ornithine [extracellular space] ⇌ Ornithine [periplasm] | several | - | - | -
ORNt2rpp: orntithine reversible transport in via proton symport, periplasmatic | H+ [periplasm] + Ornithine [periplasm] ⇌ H+ [cytosol] + Ornithine [cytosol] | several | - | - | -
OROtepp: Orotate Transporter, periplasmatic | H+ [periplasm] + Orotate [periplasm] → H+ [cytosol] + Orotate [cytosol] | several | - | - | -
PBtex: Lead diffusion extracellular to periplasm | Lead [extracellular space] ⇌ Lead [periplasm] | several | - | - | -
PBtpp: Lead (Pb+2) ABC transporter, periplasmatic | ATP [cytosol] + H2O [cytosol] + Lead [cytosol] → ADP [cytosol] + H+ [cytosol] + Lead [periplasm] + phosphate [cytosol] | several | - | - | -
PHEMEtex: Protoheme diffusion extracellular to periplasm | Protoheme [extracellular space] ⇌ Protoheme [periplasm] | several | - | - | -
HEMEtipp: Heme transport via ABC system, periplasmatic | ATP [cytosol] + H2O [cytosol] + Protoheme [periplasm] → ADP [cytosol] + H+ [cytosol] + Protoheme [cytosol] + phosphate [cytosol] | several | - | - | -
PHE_Ltex: L-phenylalanine diffusion extracellular to periplasm | L-phenylalanine [extracellular space] ⇌ L-phenylalanine [periplasm] | several | - | - | -
PHEt2rpp: L-phenylalanine reversible transport via proton symport, periplasmatic | H+ [periplasm] + L-phenylalanine [periplasm] ⇌ H+ [cytosol] + L-phenylalanine [cytosol] | several | - | - | -
PIabcpp: phosphate transport via ABC system, periplasmatic | ATP [cytosol] + H2O [cytosol] + phosphate [periplasm] → ADP [cytosol] + H+ [cytosol] + 2 phosphate [cytosol] | several | - | - | -
PIt7irpp: PIt7ir, periplasmatic | 3 Sodium [periplasm] + phosphate [periplasm] → 3 Sodium [cytosol] + phosphate [cytosol] | several | - | - | -
PItex: hydrogenphosphate diffusion extracellular to periplasm | phosphate [extracellular space] ⇌ phosphate [periplasm] | several | - | - | -
PNTO_Rtex: (R)-Pantothenate diffusion extracellular to periplasm | (R)-Pantothenate [extracellular space] ⇌ (R)-Pantothenate [periplasm] | several | - | - | -
PNTOabcpp: Pantothenate transport via ECF transporter, periplasmatic | ATP [cytosol] + H2O [cytosol] + (R)-Pantothenate [periplasm] → ADP [cytosol] + H+ [cytosol] + phosphate [cytosol] + (R)-Pantothenate [cytosol] | several | - | - | -
PPAt2rpp: Propionate transport via proton symport reversible, periplasmatic | H+ [cytosol] + Propionate [cytosol] ⇌ H+ [periplasm] + Propionate [periplasm] | several | - | - | -
PPAtex: propionate diffusion extracellular to periplasm | Propionate [extracellular space] ⇌ Propionate [periplasm] | several | - | - | -
PRO_Ltex: L-proline diffusion extracellular to periplasm | L-proline [extracellular space] ⇌ L-proline [periplasm] | several | - | - | -
PROt2rpp: L-Proline Reversible Transport via Proton Symport, periplasmatic | H+ [periplasm] + L-proline [periplasm] ⇌ H+ [cytosol] + L-proline [cytosol] | several | - | - | -
PTRCtex: Putrescine diffusion extracellular to periplasm | Putrescine [extracellular space] ⇌ Putrescine [periplasm] | several | - | - | -
PTRCabcpp: Putrescine-ABC transport, periplasmatic | ATP [cytosol] + H2O [cytosol] + Putrescine [periplasm] → ADP [cytosol] + H+ [cytosol] + phosphate [cytosol] + Putrescine [cytosol] | several | 3.6.3.31 | - | -
PYDAMtex: Pyridoxamine diffusion extracellular to periplasm | Pyridoxamine [extracellular space] ⇌ Pyridoxamine [periplasm] | several | - | - | -
PYDAMabcpp: Pyridoxamine transport via ECF transporter, periplasmatic | ATP [cytosol] + H2O [cytosol] + Pyridoxamine [periplasm] → ADP [cytosol] + H+ [cytosol] + phosphate [cytosol] + Pyridoxamine [cytosol] | several | - | - | -
PYDXNtex: Pyridoxine diffusion extracellular to periplasm | Pyridoxine [extracellular space] ⇌ Pyridoxine [periplasm] | several | - | - | -
PYDXNabcpp: Pyridoxine transport via ECF transporter, periplasmatic | ATP [cytosol] + H2O [cytosol] + Pyridoxine [periplasm] → ADP [cytosol] + H+ [cytosol] + phosphate [cytosol] + Pyridoxine [cytosol] | several | - | - | -
PYDXtex: Pyridoxal diffusion extracellular to periplasm | Pyridoxal [extracellular space] ⇌ Pyridoxal [periplasm] | several | - | - | -
PYDXabcpp: Pyridoxal transport via ECF transporter, periplasmatic | ATP [cytosol] + H2O [cytosol] + Pyridoxal [periplasm] → ADP [cytosol] + H+ [cytosol] + phosphate [cytosol] + Pyridoxal [cytosol] | several | - | - | -
PYRtex: pyruvate diffusion extracellular to periplasm | Pyruvate [extracellular space] ⇌ Pyruvate [periplasm] | several | - | - | -
RAFFINtex: Raffinose diffusion extracellular to periplasm | Raffinose [extracellular space] ⇌ Raffinose [periplasm] | several | - | - | -
RAFFabcpp: raffinose transport via ABC system (import), periplasmatic | ATP [cytosol] + H2O [cytosol] + Raffinose [periplasm] → ADP [cytosol] + H+ [cytosol] + phosphate [cytosol] + Raffinose [cytosol] | several | - | - | -
RIBFLVtex: Riboflavin diffusion extracellular to periplasm | Riboflavin [extracellular space] ⇌ Riboflavin [periplasm] | several | - | - | -
RIBFLVt2rpp: riboflavin transport in via proton symport reversible, periplasmatic | H+ [periplasm] + Riboflavin [periplasm] ⇌ H+ [cytosol] + Riboflavin [cytosol] | several | - | - | -
RMNtex: L-Rhamnose diffusion extracellular to periplasm | L-Rhamnose [extracellular space] ⇌ L-Rhamnose [periplasm] | several | - | - | -
RMNt2pp: L-rhamnose transport via proton symport, periplasmatic | H+ [periplasm] + L-Rhamnose [periplasm] ⇌ H+ [cytosol] + L-Rhamnose [cytosol] | several | - | - | -
SALCNtex: Salicin diffusion extracellular to periplasm | Salicin [extracellular space] ⇌ Salicin [periplasm] | several | - | - | -
SALCptspp: salicin transport via PEP:Pyr PTS, periplasmatic | Phosphoenolpyruvate [cytosol] + Salicin [periplasm] → Pyruvate [cytosol] + Salicin 6-phosphate [cytosol] | several | - | - | -
SER_Ltex: L-serine diffusion extracellular to periplasm | L-serine [extracellular space] ⇌ L-serine [periplasm] | several | - | - | -
SERt2rpp: L-serine reversible transport via proton symport, periplasmatic | H+ [periplasm] + L-serine [periplasm] ⇌ H+ [cytosol] + L-serine [cytosol] | several | - | - | -
SHEMEtex: Siroheme diffusion extracellular to periplasm | Siroheme [extracellular space] ⇌ Siroheme [periplasm] | several | - | - | -
SHEMEabcpp: Siroheme transport via ABC system, periplasmatic | ATP [cytosol] + H2O [cytosol] + Siroheme [periplasm] → ADP [cytosol] + H+ [cytosol] + phosphate [cytosol] + Siroheme [cytosol] | several | - | - | -
SO4tex: sulfate diffusion extracellular to periplasm | sulfate [extracellular space] ⇌ sulfate [periplasm] | several | - | - | -
SO4t2pp: sulfate transport in via proton symport, periplasmatic | H+ [periplasm] + sulfate [periplasm] ⇌ H+ [cytosol] + sulfate [cytosol] | several | - | - | -
SPMDtex: Spermidine diffusion extracellular to periplasm | Spermidine [extracellular space] ⇌ Spermidine [periplasm] | several | - | - | -
SPMDabcpp: spermidine transport via ABC system, periplasmatic | ATP [cytosol] + H2O [cytosol] + Spermidine [periplasm] → ADP [cytosol] + H+ [cytosol] + phosphate [cytosol] + Spermidine [cytosol] | several | 3.6.3.31 | - | -
STYStex: Stachyose diffusion extracellular to periplasm | Stachyose [extracellular space] ⇌ Stachyose [periplasm] | several | - | - | -
STYSabcpp: stachyose transport via ABC system (import), periplasmatic | ATP [cytosol] + H2O [cytosol] + Stachyose [periplasm] → ADP [cytosol] + H+ [cytosol] + phosphate [cytosol] + Stachyose [cytosol] | several | - | - | -
SUCCtex: Succinate diffusion extracellular to periplasm | Succinate [extracellular space] ⇌ Succinate [periplasm] | several | - | - | -
SUCCt2rpp: succinate transport via proton symport, periplasmatic | H+ [periplasm] + Succinate [periplasm] ⇌ H+ [cytosol] + Succinate [cytosol] | several | - | - | -
THMtex: Thiamin diffusion extracellular to periplasm | Thiamin [extracellular space] ⇌ Thiamin [periplasm] | several | - | - | -
THMabcpp: thiamine transport via ABC system, periplasmatic | ATP [cytosol] + H2O [cytosol] + Thiamin [periplasm] → ADP [cytosol] + H+ [cytosol] + phosphate [cytosol] + Thiamin [cytosol] | several | - | - | -
THR_Ltex: L-threonine diffusion extracellular to periplasm | L-threonine [extracellular space] ⇌ L-threonine [periplasm] | several | - | - | -
THRt2rpp: L-threonine reversible transport via proton symport, periplasmatic | H+ [periplasm] + L-threonine [periplasm] ⇌ H+ [cytosol] + L-threonine [cytosol] | several | - | - | -
THYMDtex: Thymidine diffusion extracellular to periplasm | Thymidine [extracellular space] ⇌ Thymidine [periplasm] | several | - | - | -
THMDt2rpp: Thymidine Transport in via Proton Symport Reversible, periplasmatic | H+ [periplasm] + Thymidine [periplasm] ⇌ H+ [cytosol] + Thymidine [cytosol] | several | - | - | -
TREtex: Trehalose diffusion extracellular to periplasm | Trehalose [extracellular space] ⇌ Trehalose [periplasm] | several | - | - | -
TREabcpp: trehalose  transport via ABC system, periplasmatic | ATP [cytosol] + H2O [cytosol] + Trehalose [periplasm] → ADP [cytosol] + H+ [cytosol] + phosphate [cytosol] + Trehalose [cytosol] | several | - | - | -
TRP_Ltex: L-tryptophan diffusion extracellular to periplasm | L-tryptophan [extracellular space] ⇌ L-tryptophan [periplasm] | several | - | - | -
TRPt2rpp: L-tryptophan reversible transport via proton symport, periplasmatic | H+ [periplasm] + L-tryptophan [periplasm] ⇌ H+ [cytosol] + L-tryptophan [cytosol] | several | - | - | -
TSULtex: thiosulfate(2-) diffusion extracellular to periplasm | thiosulfate(2-) [extracellular space] ⇌ thiosulfate(2-) [periplasm] | several | - | - | -
TSULabcpp: thiosulfate transport via ABC system, periplasmatic | ATP [cytosol] + H2O [cytosol] + thiosulfate(2-) [periplasm] → ADP [cytosol] + H+ [cytosol] + phosphate [cytosol] + thiosulfate(2-) [cytosol] | several | 3.6.3.25 | - | -
TTDCAtex: tetradecanoate (n-C14:0) diffusion extracellular to periplasm | tetradecanoate (n-C14:0) [extracellular space] ⇌ tetradecanoate (n-C14:0) [periplasm] | several | - | - | -
TTDCAt2pp: Tetradecanoate transport via proton symport, periplasmatic | H+ [periplasm] + tetradecanoate (n-C14:0) [periplasm] → H+ [cytosol] + tetradecanoate (n-C14:0) [cytosol] | several | - | - | -
TYR_Ltex: L-tyrosine diffusion extracellular to periplasm | L-tyrosine [extracellular space] ⇌ L-tyrosine [periplasm] | several | - | - | -
TYRt2rpp: L-tyrosine reversible transport via proton symport, periplasmatic | H+ [periplasm] + L-tyrosine [periplasm] ⇌ H+ [cytosol] + L-tyrosine [cytosol] | several | - | - | -
URAtex: uracil diffusion extracellular to periplasm | uracil [extracellular space] ⇌ uracil [periplasm] | several | - | - | -
URAt2pp: uracil transport in via proton symport, periplasmatic | H+ [periplasm] + uracil [periplasm] → H+ [cytosol] + uracil [cytosol] | several | - | - | -
UREAtex: Urea diffusion extracellular to periplasm | Urea [extracellular space] ⇌ Urea [periplasm] | several | - | - | -
UREAtpp: Urea Transport via Facilitate Diffusion, periplasmatic | Urea [periplasm] ⇌ Urea [cytosol] | several | - | - | -
URItex: Uridine diffusion extracellular to periplasm | Uridine [extracellular space] ⇌ Uridine [periplasm] | several | - | - | -
URIt2rpp: Uridine Transport in via Proton Symport Reversible, periplasmatic | H+ [periplasm] + Uridine [periplasm] ⇌ H+ [cytosol] + Uridine [cytosol] | several | - | - | -
VAL_Ltex: L-valine diffusion extracellular to periplasm | L-valine [extracellular space] ⇌ L-valine [periplasm] | several | - | - | -
VALt2rpp: L-valine reversible transport via proton symport, periplasmatic | H+ [periplasm] + L-valine [periplasm] ⇌ H+ [cytosol] + L-valine [cytosol] | several | - | - | -
XANtex: Xanthine diffusion extracellular to periplasm | Xanthine [extracellular space] ⇌ Xanthine [periplasm] | several | - | - | -
XANt2pp: xanthine transport in via proton symport, periplasmatic | H+ [periplasm] + Xanthine [periplasm] → H+ [cytosol] + Xanthine [cytosol] | several | - | - | -
XYL_Dtex: aldehydo-D-xylose diffusion extracellular to periplasm | aldehydo-D-xylose [extracellular space] ⇌ aldehydo-D-xylose [periplasm] | several | - | - | -
XYLabcpp: D-xylose transport via ABC system, periplasmatic | ATP [cytosol] + H2O [cytosol] + aldehydo-D-xylose [periplasm] → ADP [cytosol] + H+ [cytosol] + phosphate [cytosol] + aldehydo-D-xylose [cytosol] | several | - | - | -
XYLtpp: D-Xylose Reversible Transport, periplasmatic | aldehydo-D-xylose [periplasm] ⇌ aldehydo-D-xylose [cytosol] | several | - | - | -
ZN2tex: Zinc diffusion extracellular to periplasm | Zinc [extracellular space] ⇌ Zinc [periplasm] | several | - | - | -
ZNabcpp: zinc transport via ABC system, periplasmatic | ATP [cytosol] + H2O [cytosol] + Zinc [periplasm] → ADP [cytosol] + H+ [cytosol] + phosphate [cytosol] + Zinc [cytosol] | several | 3.6.3.5 | - | -
r0871pp: Diffusion, periplasmatic | Pyridoxal 5-phosphate [periplasm] ⇌ Pyridoxal 5-phosphate [cytosol] | several | - | - | -